Fatty Acid Degradation in Sphingobium baderi DE 13
Subsystem of EMBL GEMs Sphingobium baderi DE 13, a genome-scale metabolic model of Sphingobium baderi DE 13. It holds 3 reactions and 8 genes.
The model file names no subsystems; reactions are grouped by the subsystem or pathway that their identifiers have in BiGG, VMH, KEGG or MetaCyc, so a group may be only a fragment of its pathway.

1. Acyl-CoA dehydrogenase (butanoyl-CoA) (ACOAD1), EC 1.3.99.2
   Crotonoyl-CoA + H+ + NADH -> Butanoyl-CoA + NAD+  (cytosol)
   Genes: WP_021244053.1 or WP_062063632.1 or WP_062064672.1 or WP_062067291.1

2. Acyl-CoA dehydrogenase (hexanoyl-CoA) (ACOAD2), EC 1.3.1.44
   H+ + Trans-Hex-2-enoyl-CoA + NADH -> Hexanoyl-CoA (n-C6:0CoA) + NAD+  (cytosol)
   Genes: WP_062063632.1 or WP_062064672.1 or WP_062067291.1

3. Fatty acid  CoA ligase  tetradecanoate (FACOAL140)
   ATP + CoA + Tetradecanoate (n-C14:0) -> AMP + Diphosphate + Tetradecanoyl-CoA (n-C14:0CoA)  (cytosol)
   Genes: WP_021244042.1 or WP_062066831.1 or WP_062067048.1 or WP_062068169.1

Genes: WP_021244053.1, WP_062063632.1, WP_062064672.1, WP_062067291.1, WP_021244042.1, WP_062066831.1, WP_062067048.1, WP_062068169.1